Protoheme biosynthesis in Domibacillus aminovorans

Class: Porphyrin-containing compound metabolism. Proteins placed by automatic annotation (unreviewed entries).

Member: coproporphyrinogen III oxidase (coproporphyrin-forming) (EC 1.3.3.15). Genes: AWH49_06465 (A0A177LCC3)
  coproporphyrinogen III + 3 O2 = coproporphyrin III + 3 H2O2 [RHEA:43436]
Member: coproporphyrin ferrochelatase (EC 4.99.1.9). Genes: cpfC (AWH49_00310, A0A177LFJ8)
  Fe-coproporphyrin III + 2 H(+) = coproporphyrin III + Fe(2+) [RHEA:49572]
